L-tryptophan biosynthesis in Algoriphagus machipongonensis

Class: Amino-acid biosynthesis. Proteins placed by automatic annotation (unreviewed entries).

Sub-pathway: L-tryptophan from chorismate
Step 2 of 5: anthranilate phosphoribosyltransferase (EC 2.4.2.18). Genes: trpD (ALPR1_07080, A3HZI2)
  N-(5-phospho-beta-D-ribosyl)anthranilate + diphosphate = 5-phospho-alpha-D-ribose 1-diphosphate + anthranilate [RHEA:11768]
Step 3 of 5: phosphoribosylanthranilate isomerase (EC 5.3.1.24). Genes: ALPR1_13000 (A3HTH1), trpF (ALPR1_07090, A3HZI4)
  N-(5-phospho-beta-D-ribosyl)anthranilate = 1-(2-carboxyphenylamino)-1-deoxy-D-ribulose 5-phosphate [RHEA:21540]
Step 4 of 5: indole-3-glycerol-phosphate synthase (EC 4.1.1.48). Genes: trpC (ALPR1_07085, A3HZI3)
  1-(2-carboxyphenylamino)-1-deoxy-D-ribulose 5-phosphate + H(+) = (1S,2R)-1-C-(indol-3-yl)glycerol 3-phosphate + CO2 + H2O [RHEA:23476]
Step 5 of 5: tryptophan synthase (EC 4.2.1.20). Genes: trpB (ALPR1_07095, A3HZI5), trpA (ALPR1_07105, A3HZI7)
  (1S,2R)-1-C-(indol-3-yl)glycerol 3-phosphate + L-serine = D-glyceraldehyde 3-phosphate + L-tryptophan + H2O [RHEA:10532]
